Organism: Enterococcus caccae ATCC BAA-1240. Proteins placed by automatic annotation (unreviewed entries).

Member: anhydro-N-acetylmuramic acid kinase (EC 2.7.1.170). Genes: anmK (UC7_01431, R3TY03)
  1,6-anhydro-N-acetyl-beta-muramate + ATP + H2O = N-acetyl-D-muramate 6-phosphate + ADP + H(+) [RHEA:24952]

Pathway: peptidoglycan recycling (cell wall biogenesis) in Enterococcus caccae ATCC BAA-1240.
